cokagem C.okamuranus carotenoid curated: formate assimilation into 5,10-methylenetetrahydrofolate
Organism: Cladosiphon okamuranus
3 reactions and 5 genes.

1. formate:tetrahydropteroylpolyglutamate ligase
   ATP + a tetrahydrofolate + formate ⇌ phosphate + ADP + an N10-formyl-tetrahydrofolate  (cytosol)
   Genes: g8713.t1

2. methenyltetrahydrofolate cyclohydrolase
   a 5,10-methenyltetrahydrofolate + H2O ⇌ an N10-formyl-tetrahydrofolate + H+  (cytosol)
   Genes: (g3398.t1) or (g8041.t1) or (g4304.t1) or (g8713.t1)

3. methylenetetrahydrofolate dehydrogenase (NADP+)
   NADP+ + a 5,10-methylene-tetrahydrofolate ⇌ a 5,10-methenyltetrahydrofolate + NADPH  (cytosol)
   Genes: (g3398.t1) or (g11088.t1) or (g8041.t1) or (g4304.t1) or (g8713.t1)